Receptor: GRPR
Organism: Pan troglodytes

Ligands in cell-cell communication lists:
GRP: listed by ConnectomeDB2025; inferred from the human pair; PMID 19463875, 7838118
NMB: listed by ConnectomeDB2025; inferred from the human pair; PMID 1720612